Siroheme biosynthesis in Nitrospira lenta

Class: Porphyrin-containing compound metabolism. Proteins placed by automatic annotation (unreviewed entries).

Sub-pathway: sirohydrochlorin from precorrin-2
Step 1 of 1: precorrin-2 dehydrogenase (EC 1.3.1.76). Genes: NITLEN_70143 (A0A330LHA8)
  precorrin-2 + NAD(+) = sirohydrochlorin + NADH + 2 H(+) [RHEA:15613]
